# Protein homeostasis > proteolysis > metallopeptidase activities > M10-class metalloprotease (Matrixin)

Organism: Vanilla planifolia
Source: MapMan bin assignment (PLAZA 5.0)

Genes assigned to this bin (3):
- HPP92_014492
- HPP92_017341
- HPP92_017353

Identifier: 19.4.5.3
Parent bin: Protein homeostasis > proteolysis > metallopeptidase activities
